# Carbon fixation pathways in prokaryotes - Usitatibacter rugosus
KEGG pathway uru00720
Organism: Usitatibacter rugosus (Prokaryotes > Bacteria > Betaproteobacteria > Usitatibacter)
Genes are placed on KEGG's reference pathway by orthology. The organism may not use every step.
Class: Metabolism > Energy metabolism

Reductive citrate cycle (Arnon-Buchanan cycle) (module M00173, partly present):
Step 1: Acetyl-CoA => Pyruvate. 2 Reduced ferredoxin + Acetyl-CoA + CO2 + 2 H+ <=> 2 Oxidized ferredoxin + Pyruvate + CoA (R01196, EC 1.2.7.11). Catalysed by 2-oxoglutarate/2-oxoacid ferredoxin oxidoreductase subunit alpha: korA (DSM104443_02012); 2-oxoglutarate/2-oxoacid ferredoxin oxidoreductase subunit beta: DSM104443_02013.
Step 2: Pyruvate => Phosphoenolpyruvate. ATP + Pyruvate + H2O <=> AMP + Phosphoenolpyruvate + Orthophosphate (R00199, EC 2.7.9.2). Catalysed by pyruvate, water dikinase: ppsA (DSM104443_01050).
Step 3: Phosphoenolpyruvate => Oxaloacetate. Orthophosphate + Oxaloacetate <=> H2O + Phosphoenolpyruvate + CO2 (R00345, EC 4.1.1.31). Catalysed by phosphoenolpyruvate carboxylase: ppc (DSM104443_04252).
Step 4: Oxaloacetate => (S)-Malate. (S)-Malate + NAD+ <=> Oxaloacetate + NADH + H+ (R00342, EC 1.1.1.37). Catalysed by malate dehydrogenase: mdh_2 (DSM104443_01809).
Step 5: (S)-Malate <=> Fumarate. (S)-Malate <=> Fumarate + H2O (R01082, EC 4.2.1.2). Catalysed by fumarate hydratase, class I: fumA (DSM104443_01304); fumarate hydratase subunit alpha: ttdA (DSM104443_03892); fumarate hydratase, class II: fumC (DSM104443_02133).
Step 6: Fumarate <=> Succinate. Quinone + Succinate <=> Hydroquinone + Fumarate (R02164, EC 1.3.5.1). Catalysed by succinate dehydrogenase flavoprotein subunit: sdhA (DSM104443_01842); succinate dehydrogenase iron-sulfur subunit: sdhB (DSM104443_01843); succinate dehydrogenase cytochrome b subunit: sdhC (DSM104443_01840); succinate dehydrogenase membrane anchor subunit: sdhD (DSM104443_01841); succinate dehydrogenase flavoprotein subunit: frdA (DSM104443_03884); succinate dehydrogenase iron-sulfur subunit: frdB (DSM104443_03896); succinate dehydrogenase subunit C: DSM104443_03895; succinate dehydrogenase subunit D: DSM104443_03894.
Step 7: Succinate => Succinyl-CoA. ATP + Succinate + CoA <=> ADP + Orthophosphate + Succinyl-CoA (R00405, EC 6.2.1.5). Catalysed by succinyl-CoA synthetase alpha subunit: sucD (DSM104443_03536); succinyl-CoA synthetase beta subunit: sucC (DSM104443_03537).
Step 8: Succinyl-CoA => 2-Oxoglutarate. 2 Reduced ferredoxin + Succinyl-CoA + CO2 + 2 H+ <=> 2 Oxidized ferredoxin + 2-Oxoglutarate + CoA (R01197, EC 1.2.7.11, 1.2.7.3). Catalysed by 2-oxoglutarate/2-oxoacid ferredoxin oxidoreductase subunit alpha: korA; 2-oxoglutarate/2-oxoacid ferredoxin oxidoreductase subunit beta: DSM104443_02013.
Step 9: 2-Oxoglutarate => Isocitrate. Isocitrate + NADP+ <=> 2-Oxoglutarate + CO2 + NADPH + H+ (R00267, EC 1.1.1.42). Catalysed by isocitrate dehydrogenase: icd (DSM104443_01340).
Step 10: Isocitrate => cis-Aconitate. Isocitrate <=> cis-Aconitate + H2O (R01900, EC 4.2.1.3). Catalysed by aconitate hydratase A / 2-methylisocitrate dehydratase: acn (DSM104443_01822), citB_1 (DSM104443_01827), citB_2 (DSM104443_01830).
Step 11: cis-Aconitate => Citrate. Citrate <=> cis-Aconitate + H2O (R01325, EC 4.2.1.3). Catalysed by aconitate hydratase A / 2-methylisocitrate dehydratase: acn, citB_1, citB_2.
Step 12: Citrate => (3S)-Citryl-CoA. Reaction R01322. No gene is listed for this step.
Step 13: (3S)-Citryl-CoA => Oxaloacetate + Acetyl-CoA. Reaction R00354. No gene is listed for this step.

Further reactions:
* Acetyl-CoA => Malonyl-CoA. ATP + Acetyl-CoA + HCO3- <=> ADP + Orthophosphate + Malonyl-CoA (R00742, EC 6.4.1.2). Catalysed by acetyl-CoA carboxylase, biotin carboxylase subunit: accC (DSM104443_04222); acetyl-CoA carboxylase carboxyl transferase subunit alpha: accA (DSM104443_02836); acetyl-CoA carboxylase carboxyl transferase subunit beta: accD (DSM104443_01584); acetyl-CoA carboxylase biotin carboxyl carrier protein: accB (DSM104443_04221).
* L-Malyl-CoA <=> Acetyl-CoA + Glyoxylate (R00473, EC 4.1.3.24). Catalysed by malyl-CoA/(S)-citramalyl-CoA lyase: mcl1_1 (DSM104443_00577).
* Propanoyl-CoA => L-erythro-3-Methylmalyl-CoA. Propanoyl-CoA + Glyoxylate <=> L-erythro-3-Methylmalyl-CoA (R00934, EC 4.1.3.24). Catalysed by malyl-CoA/(S)-citramalyl-CoA lyase: mcl1_1.
* L-erythro-3-Methylmalyl-CoA => 2-Methylfumaryl-CoA. L-erythro-3-Methylmalyl-CoA <=> 2-Methylfumaryl-CoA + H2O (R05076, EC 4.2.1.148). Catalysed by 2-methylfumaryl-CoA hydratase: mch (DSM104443_01837).
* 3-Methylfumaryl-CoA => (3S)-Citramalyl-CoA. 3-Methylfumaryl-CoA + H2O <=> (3S)-Citramalyl-CoA (R09282, EC 4.2.1.153). Catalysed by 3-methylfumaryl-CoA hydratase: meh (DSM104443_00819).
* (3S)-Citramalyl-CoA <=> Acetyl-CoA + Pyruvate (R00237, EC 4.1.3.25). Catalysed by malyl-CoA/(S)-citramalyl-CoA lyase: mcl1_1.
* Acetoacetyl-CoA => Acetyl-CoA. 2 Acetyl-CoA <=> CoA + Acetoacetyl-CoA (R00238, EC 2.3.1.16, 2.3.1.9). Catalysed by acetyl-CoA C-acetyltransferase: fadI (DSM104443_00103), fadA_1 (DSM104443_00126), pcaF (DSM104443_00749), thlA (DSM104443_01926).
* Formate + Tetrahydrofolate => 10-Formyltetrahydrofolate. Tetrahydrofolate + Formate + ATP <=> ADP + Orthophosphate + 10-Formyltetrahydrofolate (R00943, EC 6.3.4.3). Catalysed by formate--tetrahydrofolate ligase: fhs (DSM104443_00792).
* 10-Formyltetrahydrofolate => 5,10-Methenyltetrahydrofolate. 5,10-Methenyltetrahydrofolate + H2O <=> 10-Formyltetrahydrofolate + H+ (R01655, EC 3.5.4.9). Catalysed by methylenetetrahydrofolate dehydrogenase (NADP+) / methenyltetrahydrofolate cyclohydrolase: folD (DSM104443_01858).
* 5,10-Methenyltetrahydrofolate => 5,10-Methylenetetrahydrofolate. 5,10-Methylenetetrahydrofolate + NADP+ <=> 5,10-Methenyltetrahydrofolate + NADPH (R01220, EC 1.5.1.5). Catalysed by methylenetetrahydrofolate dehydrogenase (NADP+) / methenyltetrahydrofolate cyclohydrolase: folD.
* 5,10-Methylenetetrahydrofolate => 5-Methyltetrahydrofolate. 5-Methyltetrahydrofolate + NAD+ <=> 5,10-Methylenetetrahydrofolate + NADH + H+ (R07168, EC 1.5.1.54). Catalysed by methylenetetrahydrofolate reductase (NADH): metF (DSM104443_03573).
* Acetyl phosphate <=> Acetate. ATP + Acetate <=> ADP + Acetyl phosphate (R00315, EC 2.7.2.1). Catalysed by acetate kinase: pduW (DSM104443_02992).
* Acetate => Acetyl-CoA. ATP + Acetate + CoA <=> AMP + Diphosphate + Acetyl-CoA (R00235, EC 6.2.1.1). Catalysed by acetyl-CoA synthetase: bclA (DSM104443_01306), acsA_2 (DSM104443_01308), acsA_4 (DSM104443_04216).
